DUMP biosynthesis in Geoglobus ahangari

Class: Pyrimidine metabolism. Proteins placed by automatic annotation (unreviewed entries).

Sub-pathway: dUMP from dCTP (dUTP route)
Step 2 of 2: dUTP diphosphatase (EC 3.6.1.23). Genes: dut (GAH_01762, A0A0F7IDH0)
  dUTP + H2O = dUMP + diphosphate + H(+) [RHEA:10248]
